One subsystem of EMBL GEMs Lactobacillus diolivorans DSM 14421, a genome-scale metabolic model of Lactobacillus diolivorans DSM 14421: 5 reactions and 2 genes.
The model file names no subsystems; reactions are grouped by the subsystem or pathway that their identifiers have in BiGG, VMH, KEGG or MetaCyc, so a group may be only a fragment of its pathway.

- N-Acetyl-D-glucosamine + ATP => N-Acetyl-D-glucosamine 6-phosphate + ADP + H+ in the cytosol. N-acetylglucosamine kinase (EC 2.7.1.59), encoded by WP_057864192.1.
- D-Alanyl-D-alanine + H2O => 2 D-Alanine in the cytosol. D-alanine-D-alanine dipeptidase (EC 3.4.13.22), encoded by WP_057866048.1.
- Two linked disacharide tetrapeptide and tripeptide murein units (uncrosslinked, middle of chain) => N-Acetyl-D-glucosamine(anhydrous)N-Acetylmuramyl-tripeptide + N-Acetyl-D-glucosamine(anhydrous)N-Acetylmuramyl-tetrapeptide in the periplasm. Murein lytic transglycosylase (murein4p3p) (periplasm), no gene assigned.
- N-Acetyl-D-glucosamine(anhydrous)N-Acetylmuramyl-tripeptide + H2O => L-alanine-D-glutamate-meso-2,6-diaminoheptanedioate + N-Acetyl-D-glucosamine(anhydrous)N-Acetylmuramic acid in the periplasm. N-Acetyl-D-glucosamine(anhydrous)N-Acetylmuramyl-tripeptide amidase (periplasm), no gene assigned.
- N-Acetyl-D-glucosamine(anhydrous)N-Acetylmuramyl-tetrapeptide + H2O => L-alanine-D-glutamate-meso-2,6-diaminoheptanedioate-D-alanine + N-Acetyl-D-glucosamine(anhydrous)N-Acetylmuramic acid in the periplasm. N-Acetyl-D-glucosamine(anhydrous)N-Acetylmuramyl-tetrapeptide amidase (periplasm), no gene assigned.

Genes: WP_057864192.1, WP_057866048.1

Subsystem: Murein Recycling